ASB13: predicted functional interactions
Reactome functional interaction network. Organism: Homo sapiens.

ASB13 has a predicted functional interaction (classifier score) with ASB9 (0.96).